Reactions with no subsystem in Effusibacillus pohliae DSM 22757
Subsystem of EMBL GEMs Effusibacillus pohliae DSM 22757, a genome-scale metabolic model of Effusibacillus pohliae DSM 22757. It holds 23 reactions and 22 genes.

reaction | equation | compartment | EC | gene rule | PMID
Cysteine transaminase irreversible | L-Glutamate + Mercaptopyruvate → 2-Oxoglutarate + L-Cysteine | cytosol | 2.6.1.3 | - | -
Cysteine lyase (nadph) | L-Cysteine + H+ + Nicotinamide adenine dinucleotide phosphate - reduced → L-Alanine + Hydrogen sulfide + Nicotinamide adenine dinucleotide phosphate | cytosol | - | WP_018131414.1 | -
Biomass reaction | 0.000215957 10-Formyltetrahydrofolate + 0.497466 L-Alanine + 0.000215957 S-Adenosyl-L-methionine + 0.286451 L-Arginine + 0.233442 L-Asparagine + 0.233442 L-Aspartate + 52.4155 ATP + 0.00504062 Calcium + 0.00504062 Chloride + 0.000557809 Coenzyme A + 9.68419e-05 Co2+ + 0.129292 CTP + 0.000686609 Cu2+ + 0.0886878 L-Cysteine + 0.0253397 DATP + 0.0261638 DCTP + 0.0261638 DGTP + 0.0253397 DTTP + 0.000215957 Flavin adenine dinucleotide oxidized + 0.00650293 Fe2+ + 0.00756142 Fe3+ + 0.254849 L-Glutamine + 0.254849 L-Glutamate + 0.59329 Glycine + 0.208303 GTP + 47.0666 H2O + 0.0917461 L-Histidine + 0.281354 L-Isoleucine + 0.189029 Potassium + 0.436303 L-Leucine + 0.332324 L-Lysine + 0.148832 L-Methionine + 0.00840103 Magnesium + 0.000215957 5,10-Methylenetetrahydrofolate + 0.000669178 Mn2+ + 9.68419e-05 Menaquinol 8 + 0.00177318 Nicotinamide adenine dinucleotide + 0.000432883 Nicotinamide adenine dinucleotide phosphate + 0.179414 L-Phenylalanine + 0.214074 L-Proline + 0.000215957 Pyridoxal 5'-phosphate + 0.000215957 Riboflavin + 0.208977 L-Serine + 0.004201 Sulfate + 0.000215957 5,6,7,8-Tetrahydrofolate + 0.000215957 Thiamine diphosphate + 0.245675 L-Threonine + 0.0550478 L-Tryptophan + 0.133541 L-Tyrosine + 0.0968419 Undecaprenyl-diphospho-N-acetylmuramoyl-(N-acetylglucosamine)-L-ala-D-glu-meso-2,6-diaminopimeloyl-D-ala-D-ala + 0.139553 UTP + 0.409798 L-Valine + 0.000330231 Zinc → 52.2462 ADP + 52.2462 H+ + 52.242 Phosphate + 0.749462 Diphosphate | cytosol | - | - | -
O succinylhomoserine lyase  L cysteine | L-Cysteine + O-Succinyl-L-homoserine → H+ + Succinate + L Cystathionine | cytosol | - | WP_018130751.1 | -
Cystathionine g lyase | H2O + L Cystathionine → 2-Oxobutanoate + L-Cysteine + Ammonium | cytosol | - | WP_018130751.1 | -
Cystathionine b lyase | H2O + L Cystathionine → L-Homocysteine + Ammonium + Pyruvate | cytosol | - | WP_018130752.1 | -
3 hydroxyacyl CoA dehydratase  3 hydroxydodecanoyl CoA | (S)-3-Hydroxydodecanoyl-CoA ⇌ H2O + Trans Dodec 2 enoyl CoA | cytosol | - | WP_018130355.1 or WP_018131231.1 | -
NAD(P)H-flavin oxidoreductase | Reduced FMN + Nicotinamide adenine dinucleotide phosphate → FMN + H+ + Nicotinamide adenine dinucleotide phosphate - reduced | cytosol | 1.5.1.39 | WP_018130564.1 | -
Glutathione peroxidase | Oxidized glutathione + 2 H2O ⇌ 2 Reduced glutathione + Hydrogen peroxide | extracellular space | - | WP_018132731.1 | -
3 hydroxyacyl CoA dehydrogenase  acetoacetyl CoA | Acetoacetyl-CoA + H+ + Nicotinamide adenine dinucleotide - reduced ⇌ Nicotinamide adenine dinucleotide + S 3 Hydroxybutyryl CoA | cytosol | - | WP_018132301.1 or WP_018133029.1 | -
3 hydroxyacyl CoA dehydratase  3 hydroxybutanoyl CoA | S 3 Hydroxybutyryl CoA ⇌ Crotonoyl-CoA + H2O | cytosol | - | WP_018130355.1 or WP_018131231.1 | -
IMP cyclohydrolase | 5-Formamido-1-(5-phospho-D-ribosyl)imidazole-4-carboxamide → H2O + IMP | cytosol | 3.5.4.10 | WP_018131139.1 | -
Acetohydroxy acid isomeroreductase | (S)-2-Acetolactate + H+ + Nicotinamide adenine dinucleotide phosphate - reduced → (R)-2,3-Dihydroxy-3-methylbutanoate + Nicotinamide adenine dinucleotide phosphate | cytosol | 1.1.1.86 | WP_018130637.1 | -
3-ketoacyl-CoA thiolase | 3-Oxohexanoyl-CoA + Coenzyme A → Acetyl-CoA + Butanoyl-CoA | cytosol | 2.3.1.9 | - | -
Hydroxymethylglutaryl CoA synthase (ir) | Acetoacetyl-CoA + Acetyl-CoA + H2O → Coenzyme A + H+ + Hydroxymethylglutaryl CoA | cytosol | 2.3.3.10 | WP_018133064.1 | -
Methylmalonate semialdehyde dehydrogenase | Coenzyme A + Nicotinamide adenine dinucleotide + 2R 2 Methyl 3 oxopropanoate → CO2 + Nicotinamide adenine dinucleotide - reduced + Propanoyl-CoA | cytosol | - | WP_018131089.1 | -
Nicotinate phosphoribosyltransferase | Nicotinate D-ribonucleotide + Diphosphate ⇌ H+ + Nicotinate + 5-Phospho-alpha-D-ribose 1-diphosphate | cytosol | - | WP_018131195.1 | -
OP4ENH3 | H2O + 2-Oxopent-4-enoate → 4-Hydroxy-2-oxopentanoate | cytosol | 4.2.1.80 | WP_018130558.1 | -
HOPNTAL3 | 4-Hydroxy-2-oxopentanoate → Acetaldehyde + Pyruvate | cytosol | 4.1.3.39 | WP_018130556.1 | -
Phosphoglycerate kinase | 3-Phospho-D-glyceroyl phosphate + ADP ⇌ 3-Phospho-D-glycerate + ATP | cytosol | - | WP_018132099.1 | -
Phosphoglycerate mutase | 3-Phospho-D-glycerate ⇌ D-Glycerate 2-phosphate | cytosol | 5.4.2.12 | WP_018131321.1 or WP_018132101.1 or WP_018132446.1 | -
Oxygen Independent coproporphyrinogen-III oxidase | 2 S-Adenosyl-L-methionine + Coproporphyrinogen III + 2 Nicotinamide adenine dinucleotide phosphate - reduced + 2 Ferredoxin (oxidized form 4:2) → 2 CO2 + 2 5'-Deoxyadenosine + 2 H+ + 2 L-Methionine + 2 Nicotinamide adenine dinucleotide phosphate + Protoporphyrinogen IX + 2 Ferredoxin (reduced form 4:2) | cytosol | - | WP_018130366.1 | -
Ferredoxin : nadp reductase | H+ + Nicotinamide adenine dinucleotide - reduced + 2 Nicotinamide adenine dinucleotide phosphate + Ferredoxin (reduced form 4:2) → Nicotinamide adenine dinucleotide + 2 Nicotinamide adenine dinucleotide phosphate - reduced + Ferredoxin (oxidized form 4:2) | cytosol | - | WP_018131100.1 | -

Genes: WP_018130366.1, WP_018131414.1, WP_018130751.1, WP_018130752.1, WP_018130355.1, WP_018131231.1, WP_018130564.1, WP_018131100.1, WP_018132731.1, WP_018132301.1, WP_018133029.1, WP_018133064.1, WP_018130556.1, WP_018131139.1, WP_018130637.1, WP_018131089.1, WP_018131195.1, WP_018130558.1, WP_018132099.1, WP_018131321.1, WP_018132101.1, WP_018132446.1